XMP biosynthesis via de novo pathway in Pseudocercospora fuligena

Class: Purine metabolism. Proteins placed by automatic annotation (unreviewed entries).

Sub-pathway: XMP from IMP
Step 1 of 1: IMP dehydrogenase (EC 1.1.1.205). Genes: HII31_10024 (A0A8H6RD97)
  IMP + NAD(+) + H2O = XMP + NADH + H(+) [RHEA:11708]
